Pentose phosphate pathway in Dyella thiooxydans ATSB10

Genome GCF_001641285.1 (Gammaproteobacteria); 7 of 8 orthologous groups present.

- Zwf, Glucose-6-phosphate dehydrogenase (COG0364; EC 1.1.1.49): ATSB10_RS00330 (WP_063669905.1, 473 aa), ATSB10_RS13825 (WP_063674502.1, 487 aa)
  D-glucose 6-phosphate + NADP(+) = 6-phospho-D-glucono-1,5-lactone + NADPH + H(+)
- Pgl, 6-phosphogluconolactonase (COG0363; EC 3.1.1.31): ATSB10_RS13820 (WP_063673349.1, 234 aa)
  6-phospho-D-glucono-1,5-lactone + H2O = 6-phospho-D-gluconate + H(+)
- Gnd, 6-phosphogluconate dehydrogenase (COG0362; EC 1.1.1.44): ATSB10_RS12775 (WP_063673166.1, 469 aa)
  6-phospho-D-gluconate + NADP(+) = D-ribulose 5-phosphate + CO2 + NADPH
- Rpe, Ribulose-5-phosphate 3-epimerase (COG0036; EC 5.1.3.1): ATSB10_RS11970 (WP_063673029.1, 222 aa)
  D-ribulose 5-phosphate = D-xylulose 5-phosphate
- RpiA, Ribose 5-phosphate isomerase A (COG0120; EC 5.3.1.6): ATSB10_RS11850 (WP_063673010.1, 211 aa)
  aldehydo-D-ribose 5-phosphate = D-ribulose 5-phosphate
- TktA, Transketolase (COG0021; EC 2.2.1.1): ATSB10_RS17520 (WP_063674005.1, 669 aa)
  D-sedoheptulose 7-phosphate + D-glyceraldehyde 3-phosphate = aldehydo-D-ribose 5-phosphate + D-xylulose 5-phosphate
- TalB, Transaldolase (COG0176; EC 2.2.1.2): ATSB10_RS12305 (WP_063673086.1, 317 aa)
  D-sedoheptulose 7-phosphate + D-glyceraldehyde 3-phosphate = D-erythrose 4-phosphate + beta-D-fructose 6-phosphate
Not found in this genome: RpiB (COG0698)
